Ubiquinone and other terpenoid-quinone biosynthesis in Corynebacterium casei LMG S 19264
Subsystem of AGORA2 Corynebacterium casei LMG S 19264, a genome-scale metabolic model of Corynebacterium casei LMG S 19264, version 2.01. It holds 18 reactions and 5 genes.

- chorismate => 4-hydroxybenzoate + Pyruvate in the cytosol. Chorismate pyruvate lyase (EC 4.1.3.40), no gene assigned.
- 4-hydroxybenzoate + all-trans-Octaprenyl diphosphate => 3-Octaprenyl-4-hydroxybenzoate + Diphosphate in the cytosol. Hydroxybenzoate octaprenyltransferase (EC 2.5.1.39), no gene assigned.
- 3-Octaprenyl-4-hydroxybenzoate + H+ => 2-Octaprenylphenol + CO2 in the cytosol. Octaprenyl-hydroxybenzoate decarboxylase (EC 4.1.1.-), no gene assigned.
- 2-Octaprenylphenol + 2 ATP + 3 H2O + NAD+ => 2-Octaprenyl-6-hydroxyphenol + 2 ADP + 3 H+ + NADH + 2 phosphate in the cytosol. 2-Octaprenylphenol hydroxylase (anaerobic), no gene assigned.
- 2-Octaprenyl-6-hydroxyphenol + S-Adenosyl-L-methionine => 2-Octaprenyl-6-methoxyphenol + S-Adenosyl-L-homocysteine + H+ in the cytosol. 2-octaprenyl-6-hydroxyphenol methylase (EC 2.1.1.222, 2.1.1.64), no gene assigned.
- 2-Octaprenyl-6-methoxyphenol + 2 ATP + 3 H2O + NAD+ => 2-Octaprenyl-6-methoxy-1,4-benzoquinol + 2 ADP + 3 H+ + NADH + 2 phosphate in the cytosol. 2-octaprenyl-6-methoxyphenol hydroxylase (anaerobic) (EC 1.14.13.-), no gene assigned.
- 2-Octaprenyl-6-methoxy-1,4-benzoquinol + S-Adenosyl-L-methionine => 2-Octaprenyl-3-methyl-6-methoxy- 1,4-benzoquinol + S-Adenosyl-L-homocysteine + H+ in the cytosol. 2-Octaprenyl-6-methoxy-benzoquinol methylase (EC 2.1.1.201), no gene assigned.
- 2-Octaprenyl-3-methyl-6-methoxy- 1,4-benzoquinol + 2 ATP + 3 H2O + NAD+ => 2-Octaprenyl-3-methyl-5-hydroxy-6-methoxy-1,4-benzoquinol + 2 ADP + 3 H+ + NADH + 2 phosphate in the cytosol. 2-Octaprenyl-3-methyl-6-methoxy-1,4-benzoquinol hydroxylase (anaerobic) (EC 1.14.13.-), no gene assigned.
- 2-Octaprenyl-3-methyl-5-hydroxy-6-methoxy-1,4-benzoquinol + S-Adenosyl-L-methionine => S-Adenosyl-L-homocysteine + H+ + Ubiquinol-8 in the cytosol. 3-Dimethylubiquinonol 3-methyltransferase (EC 2.1.1.64), no gene assigned.
- chorismate <=> Isochorismate in the cytosol. isochorismate synthase (EC 5.4.99.6), encoded by CCASEI_RS08265.
- 2-Oxoglutarate + H+ + Isochorismate => 2-Succinyl-5-enolpyruvyl-6-hydroxy-3-cyclohexene-1-carboxylate + CO2 in the cytosol. 2-succinyl-5-enolpyruvyl-6-hydroxy-3-cyclohexene-1-carboxylic-acid synthase (EC 2.2.1.9), encoded by CCASEI_RS02540.
- 2-Succinyl-5-enolpyruvyl-6-hydroxy-3-cyclohexene-1-carboxylate => 2-Succinyl-6-hydroxy-2,4-cyclohexadiene-1-carboxylate + Pyruvate in the cytosol. 2-succinyl-6-hydroxy-2,4-cyclohexadiene-1-carboxylate synthase (EC 4.2.99.20), no gene assigned.
- 2-Succinyl-6-hydroxy-2,4-cyclohexadiene-1-carboxylate => H2O + o-Succinylbenzoate in the cytosol. O-succinylbenzoate-CoA synthase (EC 4.2.1.-), encoded by CCASEI_RS02500.
- ATP + CoA + o-Succinylbenzoate => AMP + Diphosphate + O-Succinylbenzoyl-CoA in the cytosol. o-succinylbenzoate-CoA ligase (EC 6.2.1.26), encoded by CCASEI_RS02445.
- H+ + O-Succinylbenzoyl-CoA => 1,4-Dihydroxy-2-naphthoyl-CoA + H2O in the cytosol. 1,4-dihydroxy-2-naphthoyl-CoA synthase, encoded by CCASEI_RS02495.
- O-Succinylbenzoyl-CoA => CoA + 1,4-Dihydroxy-2-naphthoate in the cytosol. naphthoate synthase (EC 4.1.3.36), encoded by CCASEI_RS02495.
- 1,4-Dihydroxy-2-naphthoate + H+ + all-trans-Octaprenyl diphosphate => 2-Demethylmenaquinol 8 + CO2 + Diphosphate in the cytosol. 1,4-dihydroxy-2-naphthoate octaprenyltransferase (EC 2.5.1.74), no gene assigned.
- 2-Demethylmenaquinol 8 + S-Adenosyl-L-methionine => S-Adenosyl-L-homocysteine + H+ + Menaquinol 8 in the cytosol. S-adenosylmethione:2-demthylmenaquinole methyltransferase (menaquinone 8) (EC 2.1.1.163), no gene assigned.

Genes: CCASEI_RS02495, CCASEI_RS08265, CCASEI_RS02540, CCASEI_RS02445, CCASEI_RS02500